One carbon pool by folate - Helicobacter enhydrae
KEGG pathway het00670
Organism: Helicobacter enhydrae (Prokaryotes > Bacteria > Campylobacterota > Helicobacter)
Projected from a reference pathway through KEGG orthologs, so not all of it need apply to this organism.
Class: Metabolism > Metabolism of cofactors and vitamins

## C1-unit interconversion, prokaryotes (module M00140, partly present)
(1) Tetrahydrofolate <=> 5,10-Methylenetetrahydrofolate. 5,10-Methylenetetrahydrofolate + Glycine + H2O <=> Tetrahydrofolate + L-Serine (R00945, EC 2.1.2.1). Catalysed by glycine hydroxymethyltransferase: glyA (BBW65_07295).
(2) 5,10-Methylenetetrahydrofolate <=> 5,10-Methenyltetrahydrofolate. 5,10-Methylenetetrahydrofolate + NADP+ <=> 5,10-Methenyltetrahydrofolate + NADPH (R01220, EC 1.5.1.5). Catalysed by methylenetetrahydrofolate dehydrogenase (NADP+) / methenyltetrahydrofolate cyclohydrolase: BBW65_00780.
(3) 5,10-Methenyltetrahydrofolate <=> 10-Formyltetrahydrofolate. 5,10-Methenyltetrahydrofolate + H2O <=> 10-Formyltetrahydrofolate + H+ (R01655, EC 3.5.4.9). Catalysed by methylenetetrahydrofolate dehydrogenase (NADP+) / methenyltetrahydrofolate cyclohydrolase: BBW65_00780.
(4) 10-Formyltetrahydrofolate <=> Tetrahydrofolate. Reaction R00943. No gene is listed for this step.

## Further reactions
  5,10-Methylenetetrahydrofolate <=> Tetrahydrofolate. 5,10-Methylenetetrahydrofolate + dUMP + NADPH + H+ <=> Tetrahydrofolate + dTMP + NADP+ (R06613, EC 2.1.1.148). Catalysed by thymidylate synthase (FAD): BBW65_04880.
  Folinic acid => 5,10-Methenyltetrahydrofolate. ATP + Folinic acid + H+ <=> ADP + Orthophosphate + 5,10-Methenyltetrahydrofolate (R02301, EC 6.3.3.2). Catalysed by 5-formyltetrahydrofolate cyclo-ligase: BBW65_07200.
  5,10-Methenyltetrahydrofolate => Tetrahydrofolate. 5'-Phosphoribosylglycinamide + 5,10-Methenyltetrahydrofolate + H2O <=> 5'-Phosphoribosyl-N-formylglycinamide + Tetrahydrofolate (R04326, EC 2.1.2.2). Catalysed by phosphoribosylglycinamide formyltransferase 1: BBW65_04155.
  10-Formyltetrahydrofolate => Tetrahydrofolate. 10-Formyltetrahydrofolate + H2O <=> Formate + Tetrahydrofolate (R00944, EC 3.5.1.10). Catalysed by formyltetrahydrofolate deformylase: BBW65_06495.
  10-Formyltetrahydrofolate => Tetrahydrofolate. L-Methionyl-tRNA + 10-Formyltetrahydrofolate <=> Tetrahydrofolate + N-Formylmethionyl-tRNA (R03940, EC 2.1.2.9). Catalysed by methionyl-tRNA formyltransferase: BBW65_06405.
  10-Formyltetrahydrofolate <=> Tetrahydrofolate. 10-Formyltetrahydrofolate + 5'-Phosphoribosylglycinamide <=> Tetrahydrofolate + 5'-Phosphoribosyl-N-formylglycinamide (R04325, EC 2.1.2.2). Catalysed by phosphoribosylglycinamide formyltransferase 1: BBW65_04155.
  10-Formyltetrahydrofolate <=> Tetrahydrofolate. 10-Formyltetrahydrofolate + 1-(5'-Phosphoribosyl)-5-amino-4-imidazolecarboxamide <=> Tetrahydrofolate + 1-(5'-Phosphoribosyl)-5-formamido-4-imidazolecarboxamide (R04560, EC 2.1.2.3). Catalysed by phosphoribosylaminoimidazolecarboxamide formyltransferase / IMP cyclohydrolase: BBW65_04165.
